Organism: Mus musculus

Inferred computationally, by protein orthology, from the curated human pathway; names of forms and residue numbers follow that pathway's proteins.

Steps, following the curated links (steps without a link are placed after those that make their inputs):

(1) IL36 binds IL1RL2
IL36 [extracellular region] + IL1RL2 [plasma membrane] => IL36:IL1RL2 [plasma membrane]
Negative regulators: IL36RN [extracellular region]
Where:
  IL36 = any of IL36A, IL36B, IL36G
  IL36:IL1RL2 = complex of IL36, IL1RL2
Evidence (PubMed): 25873772, 11466363, 22315422, 25673295, 27307043
Leads to: step 2

(2) IL36:IL1RL2 binds IL1RAP-1
IL1RAP-1 + IL36:IL1RL2 => IL36:IL1RL2:IL1RAP-1
Compartment: plasma membrane
Negative regulators: IL36RN,IL1F10:IL1RL2
Where:
  IL36:IL1RL2:IL1RAP-1 = complex of IL1RAP-1, IL36:IL1RL2
  IL36RN,IL1F10:IL1RL2 = complex of IL1RL2, IL36RA, IL38
  IL36RA, IL38 = any of IL36RN, IL1F10
Evidence (PubMed): 24355486, 14734551

(3) IL36RN, IL1F10 bind IL1RL2
IL1RL2 [plasma membrane] + IL36RA, IL38 [extracellular region] => IL36RN,IL1F10:IL1RL2 [plasma membrane]
Evidence (PubMed): 21839423, 22315422, 21965679, 21848462

Genes (7): Il1f10, Il1rap, Il1rl2, Il36a, Il36b, Il36g, Il36rn

Name of the pathway: Interleukin-36 pathway
Reactome R-MMU-9014826

Part of: Interleukin-1 family signaling

Evidence (PubMed): 25673295